Protein homeostasis > ubiquitin-proteasome system > ubiquitin-fold protein conjugation > Cullin-based ubiquitylation complexes > CUL4-DDB1 E3 ubiquitin ligase complexes > scaffold component CUL4
Oryza sativa ssp. indica, MapMan bin assignment (PLAZA 5.0)

Identifier: 19.2.2.8.3.1
Parent bin: Protein homeostasis > ubiquitin-proteasome system > ubiquitin-fold protein conjugation > Cullin-based ubiquitylation complexes > CUL4-DDB1 E3 ubiquitin ligase complexes

Genes assigned to this bin (1):
- OsR498G0307172900.01
